Lipid metabolism > lipid droplet-associated activities > dehydrogenase (STEROLEOSIN/SLO/HSD)
Beta vulgaris subsp. vulgaris, MapMan bin assignment (MapMan store resource 534)

Identifier: 5.8.4
Parent bin: Lipid metabolism > lipid droplet-associated activities

Genes assigned to this bin (4):
bv1_012500_wrja bv5_124740_pxph bv5_126460_fsuf bv5_126480_ogfk
